# Glyoxylate and dicarboxylate metabolism - Chloracidobacterium thermophilum
KEGG pathway ctm00630
Organism: Chloracidobacterium thermophilum (Prokaryotes > Bacteria > Acidobacteriota > Chloracidobacterium)
The steps and any description are KEGG's general ones. This genome's genes are matched to them by orthology.
Class: Metabolism > Carbohydrate metabolism

Glyoxylate cycle (module M00012, partly present)
Step 1: Acetyl-CoA + Oxaloacetate <=> Citrate. Citrate + CoA <=> Acetyl-CoA + H2O + Oxaloacetate (R00351, EC 2.3.3.1). Catalysed by citrate synthase: Cabther_A0110.
Step 2: Citrate <=> cis-Aconitate. Citrate <=> cis-Aconitate + H2O (R01325, EC 4.2.1.3). Catalysed by aconitate hydratase: Cabther_B0612.
Step 3: cis-Aconitate <=> Isocitrate. Isocitrate <=> cis-Aconitate + H2O (R01900, EC 4.2.1.3). Catalysed by aconitate hydratase: Cabther_B0612.
Step 4: Isocitrate => Glyoxylate. Reaction R00479. No gene is listed for this step.
Step 5: Acetyl-CoA + Glyoxylate => (S)-Malate. Reaction R00472 or R00473 then R10612. No gene is listed for this step.
Step 6: (S)-Malate <=> Oxaloacetate. (S)-Malate + NAD+ <=> Oxaloacetate + NADH + H+ (R00342, EC 1.1.1.37). Catalysed by malate dehydrogenase: Cabther_B0639.

Propanoyl-CoA metabolism, propanoyl-CoA => succinyl-CoA (module M00741, partly present)
Step 1: Propanoyl-CoA => (S)-Methylmalonyl-CoA. Reaction R01859. No gene is listed for this step.
Step 2: (S)-Methylmalonyl-CoA => (R)-Methylmalonyl-CoA. (R)-Methylmalonyl-CoA <=> (S)-Methylmalonyl-CoA (R02765, EC 5.1.99.1). Catalysed by methylmalonyl-CoA/ethylmalonyl-CoA epimerase: Cabther_A1887.
Step 3: (R)-Methylmalonyl-CoA <=> Succinyl-CoA (R00833, EC 5.4.99.2). Catalysed by methylmalonyl-CoA mutase, N-terminal domain: Cabther_A0363, Cabther_A0560; methylmalonyl-CoA mutase, C-terminal domain: Cabther_A0059.

Further reactions
Acetyl-CoA => Acetoacetyl-CoA. 2 Acetyl-CoA <=> CoA + Acetoacetyl-CoA (R00238, EC 2.3.1.9). Catalysed by acetyl-CoA C-acetyltransferase: Cabther_B0569, Cabther_A1856.
(2S)-Ethylmalonyl-CoA <=> (2R)-Ethylmalonyl-CoA (R09979, EC 5.1.99.1). Catalysed by methylmalonyl-CoA/ethylmalonyl-CoA epimerase: Cabther_A1887.
2-Phosphoglycolate => Glycolate. 2-Phosphoglycolate + H2O <=> Glycolate + Orthophosphate (R01334, EC 3.1.3.18). Catalysed by phosphoglycolate phosphatase: Cabther_A0359.
Hydrogen peroxide => Oxygen. 2 Hydrogen peroxide <=> Oxygen + 2 H2O (R00009, EC 1.11.1.6). Catalysed by catalase: Cabther_A1963.
Glycine => L-Serine. 5,10-Methylenetetrahydrofolate + Glycine + H2O <=> Tetrahydrofolate + L-Serine (R00945, EC 2.1.2.1). Catalysed by glycine hydroxymethyltransferase: Cabther_A1192.
Glycine => Ammonia. Glycine + Tetrahydrofolate + NAD+ <=> 5,10-Methylenetetrahydrofolate + Ammonia + CO2 + NADH + H+ (R01221, EC 1.4.1.27). Catalysed by glycine cleavage system P protein (glycine dehydrogenase) subunit 1: Cabther_A0632; glycine cleavage system P protein (glycine dehydrogenase) subunit 2: Cabther_A2106; dihydrolipoyl dehydrogenase: Cabther_A2232; glycine cleavage system T protein (aminomethyltransferase): Cabther_A0634; glycine cleavage system H protein: Cabther_A0633.
L-Glutamate => L-Glutamine. ATP + L-Glutamate + Ammonia <=> ADP + Orthophosphate + L-Glutamine (R00253, EC 6.3.1.2). Catalysed by glutamine synthetase: Cabther_A2003.
D-Glycerate => 2-Phospho-D-glycerate. D-Glycerate + ATP <=> 2-Phospho-D-glycerate + ADP (R08572, EC 2.7.1.165). Catalysed by glycerate 2-kinase: Cabther_A0246.
Acetate => Acetyl-CoA. ATP + Acetate + CoA <=> AMP + Diphosphate + Acetyl-CoA (R00235, EC 6.2.1.1). Catalysed by acetyl-CoA synthetase: Cabther_B0662.
4-Hydroxy-2-oxoglutarate <=> Pyruvate + Glyoxylate (R00470, EC 4.1.3.42). Catalysed by 2-dehydro-3-deoxyphosphogluconate aldolase / (4S)-4-hydroxy-2-oxoglutarate aldolase: Cabther_A0609.
N-Formylderivatives => Formate. N-Formyl-L-glutamate + H2O <=> Formate + L-Glutamate (R00525, EC 3.5.1.68). Catalysed by N-formylglutamate deformylase: Cabther_A1031.
N-Formylderivatives => Formate. L-Formylkynurenine + H2O <=> Formate + L-Kynurenine (R01959, EC 3.5.1.9). Catalysed by arylformamidase: Cabther_A0610.

Modules complete in this genome
Glycine cleavage system (M00621)
